One subsystem of AGORA2 Klebsiella michiganensis MGH87, a genome-scale metabolic model of Klebsiella michiganensis MGH87, version 2.01: 3 reactions and 2 genes.
Reactions are grouped by the subsystem they have in other AGORA2 strains.

reaction | equation | compartment | EC | gene rule | PMID
6, 7-Dihydropteridine Reductase | 6,7-dihydrobiopterin + H+ + NADH => NAD+ + 5,6,7,8-tetrahydrobiopterin | cytoplasm | 1.5.1.34 | Klebsiella_michiganensis_MGH87__.RAST.CDS.498 | -
GTP Cyclohydrolase I | GTP + H2O => 7,8-dihydroneopterin 3-triphosphate(4-) + Formate + H+ | cytoplasm | 3.5.4.16 | Klebsiella_michiganensis_MGH87__.RAST.CDS.5590 | -
NADPH:6, 7-Dihydropteridine Oxidoreductase Ec:1.5.1.34 | 6,7-dihydrobiopterin + H+ + NADPH => NADP+ + 5,6,7,8-tetrahydrobiopterin | cytoplasm | - | Klebsiella_michiganensis_MGH87__.RAST.CDS.498 | -

Genes: Klebsiella_michiganensis_MGH87__.RAST.CDS.498, Klebsiella_michiganensis_MGH87__.RAST.CDS.5590

Subsystem: Tetrahydrobiopterin metabolism